Organism: Bifidobacterium callitrichidarum. Proteins placed by automatic annotation (unreviewed entries).

Other members. Genes: mtnN (DF196_11485, A0A2U2N217)

Pathway: L-methionine biosynthesis via salvage pathway (amino-acid biosynthesis) in Bifidobacterium callitrichidarum.
